# Sulfur metabolism - Azospirillum humicireducens
KEGG pathway ahu00920
Organism: Azospirillum humicireducens (Prokaryotes > Bacteria > Alphaproteobacteria > Azospirillum)
Derived from the reference map by orthology, which does not show that the pathway is active here.
Class: Metabolism > Energy metabolism

Cysteine biosynthesis, serine => cysteine (module M00021, complete in this genome)
1. L-Serine => O-Acetyl-L-serine. L-Serine + Acetyl-CoA <=> O-Acetyl-L-serine + CoA (R00586, EC 2.3.1.30). Catalysed by serine O-acetyltransferase: cysE (A6A40_02220), cysE (A6A40_08135), A6A40_20585, cysE (A6A40_25335).
2. O-Acetyl-L-serine + Hydrogen sulfide => L-Cysteine. O-Acetyl-L-serine + Hydrogen sulfide <=> L-Cysteine + Acetate (R00897, EC 2.5.1.47). Catalysed by cysteine synthase: A6A40_06700, cysK (A6A40_10585), A6A40_22725.

Assimilatory sulfate reduction, sulfate => H2S (module M00176, partly present)
1. Sulfate <=> Adenylyl sulfate. ATP + Sulfate <=> Diphosphate + Adenylyl sulfate (R00529, EC 2.7.7.4). Catalysed by bifunctional enzyme CysN/CysC: cysC (A6A40_03165), A6A40_24240; sulfate adenylyltransferase subunit 2: A6A40_03170, A6A40_24235.
2. Adenylyl sulfate => 3'-Phosphoadenylyl sulfate. ATP + Adenylyl sulfate <=> ADP + 3'-Phosphoadenylyl sulfate (R00509, EC 2.7.1.25). Catalysed by bifunctional enzyme CysN/CysC: cysC, A6A40_24240.
3. 3'-Phosphoadenylyl sulfate => Sulfite. Thioredoxin + 3'-Phosphoadenylyl sulfate <=> Thioredoxin disulfide + Sulfite + Adenosine 3',5'-bisphosphate (R02021, EC 1.8.4.8). Catalysed by phosphoadenosine phosphosulfate reductase: A6A40_03175.
4. Sulfite <=> Hydrogen sulfide. Hydrogen sulfide + 3 NADP+ + 3 H2O <=> Sulfite + 3 NADPH + 3 H+ (R00858, EC 1.8.1.2). Catalysed by sulfite reductase (NADPH) hemoprotein beta-component: A6A40_03190.

Dimethylsulfoniopropionate (DMSP) degradation, demethylation pathway, DMSP => methanethiol (module M00990, partly present)
1. S,S-Dimethyl-beta-propiothetin => 3-(Methylthio)propanoate. Reaction R10333. No gene is listed for this step.
2. 3-(Methylthio)propanoate => 3-(Methylthio)propanoyl-CoA. ATP + 3-(Methylthio)propanoate + CoA <=> AMP + Diphosphate + 3-(Methylthio)propanoyl-CoA (R10820, EC 6.2.1.44). Catalysed by 3-(methylthio)propionyl---CoA ligase: A6A40_00340, A6A40_13410.
3. 3-(Methylthio)propanoyl-CoA => 3-(Methylthio)acryloyl-CoA. 3-(Methylthio)propanoyl-CoA + Acceptor <=> 3-(Methylthio)acryloyl-CoA + Reduced acceptor (R11130, EC 1.3.99.41). Catalysed by 3-(methylsulfanyl)propanoyl-CoA dehydrogenase: A6A40_00355, A6A40_01450.
4. 3-(Methylthio)acryloyl-CoA => Methanethiol + Acetaldehyde. Reaction R10936. No gene is listed for this step.

Further reactions
- Thiosulfate => Sulfate. Thiosulfate + 5 H2O + 8 Ferricytochrome c <=> 2 Sulfate + 8 Ferrocytochrome c + 10 H+ (R10151). Catalysed by sulfur-oxidizing protein SoxY: A6A40_15115, A6A40_28930.
- 3'-Phosphoadenylyl sulfate => Adenylyl sulfate. 3'-Phosphoadenylyl sulfate + H2O <=> Adenylyl sulfate + Orthophosphate (R00508, EC 3.1.3.7). Catalysed by 3'(2'), 5'-bisphosphate nucleotidase: cysQ (A6A40_05355).
- O-Succinyl-L-homoserine + Hydrogen sulfide => Succinate + L-Homocysteine. O-Succinyl-L-homoserine + Hydrogen sulfide <=> L-Homocysteine + Succinate (R01288, EC 2.5.1.48, 2.5.1.-). Catalysed by cystathionine gamma-synthase: A6A40_29360; O-succinylhomoserine sulfhydrylase: metZ (A6A40_06870).
- Thiosulfate => Sulfite. Thiosulfate + Cyanide ion <=> Sulfite + Thiocyanate (R01931, EC 2.8.1.1). Catalysed by thiosulfate/3-mercaptopyruvate sulfurtransferase: sseA (A6A40_06710), A6A40_21780.
- L-Homoserine => O-Succinyl-L-homoserine. Succinyl-CoA + L-Homoserine <=> CoA + O-Succinyl-L-homoserine (R01777, EC 2.3.1.46). Catalysed by homoserine O-acetyltransferase/O-succinyltransferase: A6A40_20140, A6A40_21360.
- Taurine => Sulfite. Taurine + 2-Oxoglutarate + Oxygen <=> Sulfite + Aminoacetaldehyde + Succinate + CO2 (R05320, EC 1.14.11.17). Catalysed by taurine dioxygenase: A6A40_18690.
- Alkanesulfonate => Sulfite. Alkanesulfonate + Reduced FMN + Oxygen <=> Aldehyde + FMN + Sulfite + H2O (R07210, EC 1.14.14.5). Catalysed by FMN reductase: msuE (A6A40_18875); alkanesulfonate monooxygenase: A6A40_18770, ssuD (A6A40_18860).
- Dimethyl sulfone => Methanesulfonic acid. Dimethyl sulfone + 2 Reduced FMN + 2 Oxygen <=> Methanesulfonic acid + Formaldehyde + 2 FMN + 2 H2O (R10203, EC 1.14.14.35). Catalysed by dimethylsulfone monooxygenase: sfnG (A6A40_18880).
- Methanesulfonic acid => Sulfite. Methanesulfonic acid + Reduced FMN + Oxygen <=> FMN + Sulfite + H2O + Formaldehyde (R10206, EC 1.14.14.34, 1.14.14.5). Catalysed by FMN reductase: msuE; alkanesulfonate monooxygenase: A6A40_18770, ssuD.

Other genes on the map
- A6A40_20695: sulfate ABC transporter substrate-binding protein [K23163]
- cysT (A6A40_20690): sulfate ABC transporter permease subunit CysT [K02046]
- cysW (A6A40_20685): sulfate ABC transporter permease subunit CysW [K02047]
- A6A40_20680: sulfate ABC transporter ATP-binding protein [K02045; EC 7.3.2.3]
- tauA (A6A40_18705): taurine ABC transporter substrate-binding protein [K15551]
- A6A40_18695: taurine transporter subunit [K15552]
- A6A40_06965: ABC transporter substrate-binding protein [K15553]
- A6A40_13570: nitrate ABC transporter substrate-binding protein [K15553]
- A6A40_18745: aliphatic sulfonates ABC transporter substrate-binding protein [K15553]
- A6A40_18765: aliphatic sulfonate ABC transporter substrate-binding protein [K15553]
- A6A40_18780: ABC transporter substrate-binding protein [K15553]
- A6A40_25375: nitrate ABC transporter substrate-binding protein [K15553]
- A6A40_06970: ABC transporter permease [K15554]
- A6A40_18725: ABC transporter permease [K15554]
- A6A40_18755: ABC transporter permease [K15554]
- A6A40_25370: nitrate ABC transporter permease [K15554]
- A6A40_06975: ABC transporter ATP-binding protein [K15555; EC 7.6.2.14]
- A6A40_18730: ABC transporter [K15555; EC 7.6.2.14]
- A6A40_18760: sulfonate ABC transporter ATP-binding protein [K15555; EC 7.6.2.14]
- A6A40_25365: ABC transporter [K15555; EC 7.6.2.14]

Modules complete in this genome
- Cysteine biosynthesis, serine => cysteine (M00021)
